Glycolate biosynthesis in Shimia litoralis

Class: Organic acid metabolism. Proteins placed by automatic annotation (unreviewed entries).

Sub-pathway: glycolate from 2-phosphoglycolate
Step 1 of 1: phosphoglycolate phosphatase (EC 3.1.3.18). Genes: gph (FAP39_11980, A0A4U7N1R3)
  2-phosphoglycolate + H2O = glycolate + phosphate [RHEA:14369]
